One subsystem of EMBL GEMs Corynebacterium doosanense CAU 212 DSM 45436, a genome-scale metabolic model of Corynebacterium doosanense CAU 212 DSM 45436: 8 reactions and 7 genes.
The model file names no subsystems; reactions are grouped by the subsystem or pathway that their identifiers have in BiGG, VMH, KEGG or MetaCyc, so a group may be only a fragment of its pathway.

1. Acetate kinase, EC 2.7.2.15
   Acetate + ATP <-> Acetyl phosphate + ADP  (cytosol)
   Genes: WP_018022760.1 or WP_018022770.1

2. Phosphotransacetylase, EC 2.3.1.8
   Acetyl-CoA + Phosphate <-> Acetyl phosphate + CoA  (cytosol)
   Genes: WP_018022769.1

3. Aldose reductase (acetol)
   Acetol + H+ + NADPH -> (S)-Propane-1,2-diol + NADP+  (cytosol)

4. (S)-Malate:(acceptor) oxidoreductase, EC 1.1.5.4
   FAD + L-Malate -> FADH2 + Oxaloacetate  (cytosol)
   Genes: WP_018020998.1

5. D-lactate dehydrogenase, EC 1.1.1.28
   D-Lactate + NAD+ <-> H+ + NADH + Pyruvate  (cytosol)

6. Succinyl-CoA:acetate CoA transferase, EC 2.8.3.18
   Acetate + Succinyl-CoA <-> Acetyl-CoA + Succinate  (cytosol)
   Genes: WP_018022740.1

7. Alcohol dehydrogenase  reverse rxn  acetaldehyde   ethanol, EC 1.1.1.71
   Acetaldehyde + H+ + NADH -> Ethanol + NAD+  (cytosol)
   Genes: WP_018023036.1

8. Alcohol dehydrogenase (ethanol), EC 1.1.1.71
   Ethanol + NAD+ <-> Acetaldehyde + H+ + NADH  (cytosol)
   Genes: WP_018022668.1 or WP_018023036.1

Subsystem: Pyruvate metabolism